Pentose phosphate pathway in Sphingomonas zeae

Class: Carbohydrate degradation. Proteins placed by automatic annotation (unreviewed entries).

Sub-pathway: D-glyceraldehyde 3-phosphate and beta-D-fructose 6-phosphate from D-ribose 5-phosphate and D-xylulose 5-phosphate (non-oxidative stage)
Step 2 of 3: transaldolase (EC 2.2.1.2). Genes: tal (HP438_15675, A0A7Y6EIB9)
  D-sedoheptulose 7-phosphate + D-glyceraldehyde 3-phosphate = D-erythrose 4-phosphate + beta-D-fructose 6-phosphate [RHEA:17053]

Sub-pathway: D-ribulose 5-phosphate from D-glucose 6-phosphate (oxidative stage)
Step 1 of 3: glucose-6-phosphate dehydrogenase (NADP(+)) (EC 1.1.1.49); glucose-6-phosphate dehydrogenase [NAD(P)(+)] (EC 1.1.1.363). Genes: zwf (HP438_06735, A0A7Y6EEW1), zwf (HP438_12840, A0A7Y6EI13)
  D-glucose 6-phosphate + NADP(+) = 6-phospho-D-glucono-1,5-lactone + NADPH + H(+) [RHEA:15841]
Step 2 of 3: 6-phosphogluconolactonase (EC 3.1.1.31). Genes: pgl (HP438_06740, A0A7Y6EGP4)
  6-phospho-D-glucono-1,5-lactone + H2O = 6-phospho-D-gluconate + H(+) [RHEA:12556]

Not placed at a step:
Other members. Genes: gnd (HP438_15680, A0A7Y6EIJ7)
